Pathway: alpha-Linolenic acid metabolism - Rhodopseudomonas palustris BisB18
KEGG pathway rpc00592
Organism: Rhodopseudomonas palustris BisB18 (Prokaryotes > Bacteria > Alphaproteobacteria > Rhodopseudomonas)
Derived from the reference map by orthology, which does not show that the pathway is active here.
Class: Metabolism > Lipid metabolism

## Reactions
  3-Oxo-OPC8-CoA => OPC6-CoA. OPC6-CoA + Acetyl-CoA <=> CoA + 3-Oxo-OPC8-CoA (R07891, EC 2.3.1.16). Catalysed by acetyl-CoA acyltransferase: RPC_2194, RPC_2228.
  3-Oxo-OPC6-CoA => OPC4-CoA. OPC4-CoA + Acetyl-CoA <=> CoA + 3-Oxo-OPC6-CoA (R07895, EC 2.3.1.16). Catalysed by acetyl-CoA acyltransferase: RPC_2194, RPC_2228.
  3-Oxo-OPC4-CoA => (+)-7-Isojasmonic acid CoA. (+)-7-Isojasmonic acid CoA + Acetyl-CoA <=> CoA + 3-Oxo-OPC4-CoA (R07899, EC 2.3.1.16). Catalysed by acetyl-CoA acyltransferase: RPC_2194, RPC_2228.

## Compounds on the reference map, across all species
Phosphatidylcholine; (9S,13S,15Z)-12-Oxophyto-10,15-dienoate; (9Z,15Z)-(13S)-12,13-Epoxyoctadeca-9,11,15-trienoic acid; (9S,13S,15Z)-12-Oxo-10,11-dihydrophyto-15-enoate; 13(S)-HPOT; (9Z,12Z,15Z)-Octadecatrienoic acid; (-)-Jasmonic acid; 3-Hexenol; Methyl jasmonate; Stearidonic acid; Traumatic acid; Traumatin; 3-Hexenal; 12-Oxo-9(Z)-dodecenoic acid; 13(S)-HOT; (+)-7-Isojasmonic acid; (+)-7-Isomethyljasmonate; Etherolenic acid; Colnelenic acid; 9(S)-HPOT; 9-Oxononanoic acid; 3,6-Nonadienal; 9,10-EOT; 10-OPDA; 9(S)-HOT; OPC8-CoA; trans-2-Enoyl-OPC8-CoA; 3-Oxo-OPC8-CoA; OPC6-CoA; trans-2-Enoyl-OPC6-CoA; 3-Oxo-OPC6-CoA; OPC4-CoA; trans-2-Enoyl-OPC4-CoA; 3-Oxo-OPC4-CoA; (+)-7-Isojasmonic acid CoA; 2(R)-HPOT; 2(R)-HOT; Heptadecatrienal; Norlinolenic acid; Volicitin; 17-Hydroxylinolenic acid; (3Z)-Hex-3-en-1-yl acetate; 9-Hydroxy-12-oxo-10(E),15(Z)-octadecadienoic acid; 9-Hydroxy-12-oxo-15(Z)-octadecenoic acid
